Pathway: Ubiquinone and other terpenoid-quinone biosynthesis - Staphylococcus succinus
KEGG pathway ssuc00130
Organism: Staphylococcus succinus (Prokaryotes > Bacteria > Bacilli > Staphylococcus)
Genes are placed on KEGG's reference pathway by orthology. The organism may not use every step.
Only part of this genome's gene assignments is listed here.
Class: Metabolism > Metabolism of cofactors and vitamins

Ubiquinone (UQ), also called coenzyme Q, and plastoquinone (PQ) are electron carriers in oxidative phosphorylation and photosynthesis, respectively. The quinoid nucleus of ubiquinone is derived from the shikimate pathway; 4-hydroxybenzoate is directly formed from chorismate in bacteria, while it can be formed from either chorismate or tyrosine in yeast. The following biosynthesis of terpenoid moiety involves reactions of prenylation, decarboxylation, and three hydroxylations alternating with three methylations. The order of these reactions are somewhat different between bacteria and yeast. Phylloquinone (vitamin K1), menaquinone (vitamin K2), and tocopherol (vitamin E) are fat-soluble vitamins. Phylloquinone is a compound present in all photosynthetic plants serving as a cofactor for photosystem I-mediated electron transport. Menaquinone is an obligatory component of the electron-transfer pathway in bacteria.

Reactions
- Isochorismate => 2-Succinyl-5-enolpyruvyl-6-hydroxy-3-cyclohexene-1-carboxylate. Isochorismate + 2-Oxoglutarate <=> 2-Succinyl-5-enolpyruvyl-6-hydroxy-3-cyclohexene-1-carboxylate + CO2 (R08165, EC 2.2.1.9). Catalysed by 2-succinyl-5-enolpyruvyl-6-hydroxy-3-cyclohexene-1-carboxylate synthase: menD (ACSSAF_09320).
- (1R,6R)-6-Hydroxy-2-succinylcyclohexa-2,4-diene-1-carboxylate => 2-Succinylbenzoate. 2-Succinylbenzoate + H2O <=> (1R,6R)-6-Hydroxy-2-succinylcyclohexa-2,4-diene-1-carboxylate (R04031, EC 4.2.1.113). Catalysed by o-succinylbenzoate synthase: menC (ACSSAF_05205).
- 2-Succinylbenzoate => 2-Succinylbenzoyl-CoA. ATP + 2-Succinylbenzoate + CoA <=> AMP + Diphosphate + 2-Succinylbenzoyl-CoA (R04030, EC 6.2.1.26). Catalysed by o-succinylbenzoate---CoA ligase: menE (ACSSAF_05200).
- 2-Succinylbenzoyl-CoA <=> 1,4-Dihydroxy-2-naphthoyl-CoA. 2-Succinylbenzoyl-CoA <=> 1,4-Dihydroxy-2-naphthoyl-CoA + H2O (R07263, EC 4.1.3.36). Catalysed by naphthoate synthase: menB (ACSSAF_09310).

Modules complete in this genome
- Menaquinone biosynthesis, chorismate (+ polyprenyl-PP) => menaquinol (M00116)
